Pathway: Fatty acid degradation - Peredibacter starrii
KEGG pathway psti00071
Organism: Peredibacter starrii (Prokaryotes > Bacteria > Bdellovibrionota > Peredibacter)
The steps and any description are KEGG's general ones. This genome's genes are matched to them by orthology.
Class: Metabolism > Lipid metabolism

beta-Oxidation (module M00087, complete in this genome)
1. Palmitoyl-CoA => trans-Hexadec-2-enoyl-CoA. Palmitoyl-CoA + FAD <=> trans-Hexadec-2-enoyl-CoA + FADH2 (R01279, EC 1.3.8.7). Catalysed by acyl-CoA dehydrogenase: SOO65_01095.
2. trans-Hexadec-2-enoyl-CoA <=> (S)-3-Hydroxyhexadecanoyl-CoA. (S)-3-Hydroxyhexadecanoyl-CoA <=> trans-Hexadec-2-enoyl-CoA + H2O (R04738, EC 4.2.1.17). Catalysed by enoyl-CoA hydratase: SOO65_06020; 3-hydroxyacyl-CoA dehydrogenase / enoyl-CoA hydratase / 3-hydroxybutyryl-CoA epimerase: SOO65_13185; 3-hydroxyacyl-CoA dehydrogenase / enoyl-CoA hydratase / 3-hydroxybutyryl-CoA epimerase / enoyl-CoA isomerase: fadB (SOO65_10275).
3. (S)-3-Hydroxyhexadecanoyl-CoA <=> 3-Oxopalmitoyl-CoA. (S)-3-Hydroxyhexadecanoyl-CoA + NAD+ <=> 3-Oxopalmitoyl-CoA + NADH + H+ (R04737, EC 1.1.1.35). Catalysed by 3-hydroxyacyl-CoA dehydrogenase / enoyl-CoA hydratase / 3-hydroxybutyryl-CoA epimerase: SOO65_13185; 3-hydroxyacyl-CoA dehydrogenase / enoyl-CoA hydratase / 3-hydroxybutyryl-CoA epimerase / enoyl-CoA isomerase: fadB.
4. 3-Oxopalmitoyl-CoA <=> Tetradecanoyl-CoA + Acetyl-CoA. Tetradecanoyl-CoA + Acetyl-CoA <=> CoA + 3-Oxopalmitoyl-CoA (R03991, EC 2.3.1.16). Catalysed by acetyl-CoA acyltransferase: fadA (SOO65_10270), SOO65_13190.
5. Tetradecanoyl-CoA => trans-Tetradec-2-enoyl-CoA. Tetradecanoyl-CoA + FAD <=> trans-Tetradec-2-enoyl-CoA + FADH2 (R03990, EC 1.3.8.7). Catalysed by acyl-CoA dehydrogenase: SOO65_01095.
6. trans-Tetradec-2-enoyl-CoA <=> (S)-3-Hydroxytetradecanoyl-CoA. (S)-3-Hydroxytetradecanoyl-CoA <=> trans-Tetradec-2-enoyl-CoA + H2O (R04740, EC 4.2.1.17). Catalysed by enoyl-CoA hydratase: SOO65_06020; 3-hydroxyacyl-CoA dehydrogenase / enoyl-CoA hydratase / 3-hydroxybutyryl-CoA epimerase: SOO65_13185; 3-hydroxyacyl-CoA dehydrogenase / enoyl-CoA hydratase / 3-hydroxybutyryl-CoA epimerase / enoyl-CoA isomerase: fadB.
7. (S)-3-Hydroxytetradecanoyl-CoA <=> 3-Oxotetradecanoyl-CoA. (S)-3-Hydroxytetradecanoyl-CoA + NAD+ <=> 3-Oxotetradecanoyl-CoA + NADH (R04739, EC 1.1.1.35). Catalysed by 3-hydroxyacyl-CoA dehydrogenase / enoyl-CoA hydratase / 3-hydroxybutyryl-CoA epimerase: SOO65_13185; 3-hydroxyacyl-CoA dehydrogenase / enoyl-CoA hydratase / 3-hydroxybutyryl-CoA epimerase / enoyl-CoA isomerase: fadB.
8. 3-Oxotetradecanoyl-CoA <=> Lauroyl-CoA + Acetyl-CoA. Lauroyl-CoA + Acetyl-CoA <=> CoA + 3-Oxotetradecanoyl-CoA (R03858, EC 2.3.1.16). Catalysed by acetyl-CoA acyltransferase: fadA, SOO65_13190.
9. Lauroyl-CoA => 2-trans-Dodecenoyl-CoA. Lauroyl-CoA + FAD <=> 2-trans-Dodecenoyl-CoA + FADH2 (R03857, EC 1.3.8.7). Catalysed by acyl-CoA dehydrogenase: SOO65_01095.
10. 2-trans-Dodecenoyl-CoA <=> (S)-3-Hydroxydodecanoyl-CoA. (S)-3-Hydroxydodecanoyl-CoA <=> 2-trans-Dodecenoyl-CoA + H2O (R04170, EC 4.2.1.17). Catalysed by enoyl-CoA hydratase: SOO65_06020; 3-hydroxyacyl-CoA dehydrogenase / enoyl-CoA hydratase / 3-hydroxybutyryl-CoA epimerase: SOO65_13185; 3-hydroxyacyl-CoA dehydrogenase / enoyl-CoA hydratase / 3-hydroxybutyryl-CoA epimerase / enoyl-CoA isomerase: fadB.
11. (S)-3-Hydroxydodecanoyl-CoA <=> 3-Oxododecanoyl-CoA. (S)-3-Hydroxydodecanoyl-CoA + NAD+ <=> 3-Oxododecanoyl-CoA + NADH + H+ (R04741, EC 1.1.1.35). Catalysed by 3-hydroxyacyl-CoA dehydrogenase / enoyl-CoA hydratase / 3-hydroxybutyryl-CoA epimerase: SOO65_13185; 3-hydroxyacyl-CoA dehydrogenase / enoyl-CoA hydratase / 3-hydroxybutyryl-CoA epimerase / enoyl-CoA isomerase: fadB.
12. 3-Oxododecanoyl-CoA <=> Decanoyl-CoA + Acetyl-CoA. Decanoyl-CoA + Acetyl-CoA <=> CoA + 3-Oxododecanoyl-CoA (R04742, EC 2.3.1.16). Catalysed by acetyl-CoA acyltransferase: fadA, SOO65_13190.
13. Decanoyl-CoA => trans-Dec-2-enoyl-CoA. Decanoyl-CoA + FAD <=> trans-Dec-2-enoyl-CoA + FADH2 (R04754, EC 1.3.8.7). Catalysed by acyl-CoA dehydrogenase: SOO65_01095.
14. trans-Dec-2-enoyl-CoA <=> (S)-Hydroxydecanoyl-CoA. (S)-Hydroxydecanoyl-CoA <=> trans-Dec-2-enoyl-CoA + H2O (R04744, EC 4.2.1.17). Catalysed by enoyl-CoA hydratase: SOO65_06020; 3-hydroxyacyl-CoA dehydrogenase / enoyl-CoA hydratase / 3-hydroxybutyryl-CoA epimerase: SOO65_13185; 3-hydroxyacyl-CoA dehydrogenase / enoyl-CoA hydratase / 3-hydroxybutyryl-CoA epimerase / enoyl-CoA isomerase: fadB.
15. (S)-Hydroxydecanoyl-CoA <=> 3-Oxodecanoyl-CoA. Reaction R04743. No gene is listed for this step.
16. 3-Oxodecanoyl-CoA <=> Octanoyl-CoA + Acetyl-CoA. Octanoyl-CoA + Acetyl-CoA <=> CoA + 3-Oxodecanoyl-CoA (R03778, EC 2.3.1.16). Catalysed by acetyl-CoA acyltransferase: fadA, SOO65_13190.
17. Octanoyl-CoA => trans-Oct-2-enoyl-CoA. Octanoyl-CoA + FAD <=> trans-Oct-2-enoyl-CoA + FADH2 (R03777, EC 1.3.8.7). Catalysed by acyl-CoA dehydrogenase: SOO65_01095.
18. trans-Oct-2-enoyl-CoA <=> (S)-3-Hydroxyoctanoyl-CoA. (S)-3-Hydroxyoctanoyl-CoA <=> trans-Oct-2-enoyl-CoA + H2O (R04746, EC 4.2.1.17). Catalysed by enoyl-CoA hydratase: SOO65_06020; 3-hydroxyacyl-CoA dehydrogenase / enoyl-CoA hydratase / 3-hydroxybutyryl-CoA epimerase: SOO65_13185; 3-hydroxyacyl-CoA dehydrogenase / enoyl-CoA hydratase / 3-hydroxybutyryl-CoA epimerase / enoyl-CoA isomerase: fadB.
19. (S)-3-Hydroxyoctanoyl-CoA <=> 3-Oxooctanoyl-CoA. (S)-3-Hydroxyoctanoyl-CoA + NAD+ <=> 3-Oxooctanoyl-CoA + NADH + H+ (R04745, EC 1.1.1.35). Catalysed by 3-hydroxyacyl-CoA dehydrogenase / enoyl-CoA hydratase / 3-hydroxybutyryl-CoA epimerase: SOO65_13185; 3-hydroxyacyl-CoA dehydrogenase / enoyl-CoA hydratase / 3-hydroxybutyryl-CoA epimerase / enoyl-CoA isomerase: fadB.
20. 3-Oxooctanoyl-CoA <=> Hexanoyl-CoA + Acetyl-CoA. Hexanoyl-CoA + Acetyl-CoA <=> CoA + 3-Oxooctanoyl-CoA (R04747, EC 2.3.1.16). Catalysed by acetyl-CoA acyltransferase: fadA, SOO65_13190.
21. Hexanoyl-CoA => trans-Hex-2-enoyl-CoA. Hexanoyl-CoA + FAD <=> trans-Hex-2-enoyl-CoA + FADH2 (R04751, EC 1.3.8.1, 1.3.8.7). Catalysed by butyryl-CoA dehydrogenase: SOO65_17485; acyl-CoA dehydrogenase: SOO65_01095.
22. trans-Hex-2-enoyl-CoA <=> (S)-Hydroxyhexanoyl-CoA. (S)-Hydroxyhexanoyl-CoA <=> trans-Hex-2-enoyl-CoA + H2O (R04749, EC 4.2.1.17). Catalysed by enoyl-CoA hydratase: SOO65_06020; 3-hydroxyacyl-CoA dehydrogenase / enoyl-CoA hydratase / 3-hydroxybutyryl-CoA epimerase: SOO65_13185; 3-hydroxyacyl-CoA dehydrogenase / enoyl-CoA hydratase / 3-hydroxybutyryl-CoA epimerase / enoyl-CoA isomerase: fadB.
23. (S)-Hydroxyhexanoyl-CoA <=> 3-Oxohexanoyl-CoA. (S)-Hydroxyhexanoyl-CoA + NAD+ <=> 3-Oxohexanoyl-CoA + NADH + H+ (R04748, EC 1.1.1.35). Catalysed by 3-hydroxyacyl-CoA dehydrogenase / enoyl-CoA hydratase / 3-hydroxybutyryl-CoA epimerase: SOO65_13185; 3-hydroxyacyl-CoA dehydrogenase / enoyl-CoA hydratase / 3-hydroxybutyryl-CoA epimerase / enoyl-CoA isomerase: fadB.
24. 3-Oxohexanoyl-CoA <=> Butanoyl-CoA + Acetyl-CoA. Acetyl-CoA + Butanoyl-CoA <=> CoA + 3-Oxohexanoyl-CoA (R01177, EC 2.3.1.16, 2.3.1.9). Catalysed by acetyl-CoA C-acetyltransferase: SOO65_10105, SOO65_17460; acetyl-CoA acyltransferase: fadA, SOO65_13190.
25. Butanoyl-CoA => Crotonoyl-CoA. Butanoyl-CoA + FAD <=> FADH2 + Crotonoyl-CoA (R01175, EC 1.3.8.1, 1.3.8.7). Catalysed by butyryl-CoA dehydrogenase: SOO65_17485; acyl-CoA dehydrogenase: SOO65_01095.
26. Crotonoyl-CoA <=> (S)-3-Hydroxybutanoyl-CoA. (S)-3-Hydroxybutanoyl-CoA <=> Crotonoyl-CoA + H2O (R03026, EC 4.2.1.17). Catalysed by enoyl-CoA hydratase: SOO65_06020; 3-hydroxyacyl-CoA dehydrogenase / enoyl-CoA hydratase / 3-hydroxybutyryl-CoA epimerase: SOO65_13185; 3-hydroxyacyl-CoA dehydrogenase / enoyl-CoA hydratase / 3-hydroxybutyryl-CoA epimerase / enoyl-CoA isomerase: fadB.
27. (S)-3-Hydroxybutanoyl-CoA <=> Acetoacetyl-CoA. (S)-3-Hydroxybutanoyl-CoA + NAD+ <=> Acetoacetyl-CoA + NADH + H+ (R01975, EC 1.1.1.35). Catalysed by 3-hydroxyacyl-CoA dehydrogenase / enoyl-CoA hydratase / 3-hydroxybutyryl-CoA epimerase: SOO65_13185; 3-hydroxyacyl-CoA dehydrogenase / enoyl-CoA hydratase / 3-hydroxybutyryl-CoA epimerase / enoyl-CoA isomerase: fadB.
28. Acetoacetyl-CoA <=> Acetyl-CoA. 2 Acetyl-CoA <=> CoA + Acetoacetyl-CoA (R00238, EC 2.3.1.16, 2.3.1.9). Catalysed by acetyl-CoA C-acetyltransferase: SOO65_10105, SOO65_17460; acetyl-CoA acyltransferase: fadA, SOO65_13190.

Further reactions
Hexadecanoic acid <=> Palmitoyl-CoA. ATP + Hexadecanoic acid + CoA <=> AMP + Palmitoyl-CoA + Diphosphate (R01280, EC 6.2.1.3). Catalysed by long-chain-fatty-acid---CoA ligase: SOO65_02245, SOO65_12125.
(S)-3-Hydroxybutanoyl-CoA <=> (R)-3-Hydroxybutanoyl-CoA (R03276, EC 5.1.2.3). Catalysed by 3-hydroxyacyl-CoA dehydrogenase / enoyl-CoA hydratase / 3-hydroxybutyryl-CoA epimerase: SOO65_13185; 3-hydroxyacyl-CoA dehydrogenase / enoyl-CoA hydratase / 3-hydroxybutyryl-CoA epimerase / enoyl-CoA isomerase: fadB.
cis,cis-3,6-Dodecadienoyl-CoA <=> trans,cis-Lauro-2,6-dienoyl-CoA (R04756, EC 5.3.3.8). Catalysed by 3-hydroxyacyl-CoA dehydrogenase / enoyl-CoA hydratase / 3-hydroxybutyryl-CoA epimerase / enoyl-CoA isomerase: fadB.
Primary alcohol <=> Aldehyde. Primary alcohol + NAD+ <=> Aldehyde + NADH + H+ (R00623, EC 1.1.1.1). Catalysed by S-(hydroxymethyl)glutathione dehydrogenase / alcohol dehydrogenase: SOO65_11130, SOO65_12455.
Aldehyde <=> Fatty acid. Aldehyde + NAD+ + H2O <=> Fatty acid + NADH + H+ (R00631, EC 1.2.1.3). Catalysed by aldehyde dehydrogenase (NAD+): SOO65_04665.

Modules complete in this genome
beta-Oxidation, acyl-CoA synthesis (M00086)
beta-Oxidation (M00087)
